Cell cycle organisation > organelle division > mitochondrion and peroxisome division
Allium sativum, MapMan bin assignment (PLAZA 5.0)

Identifier: 13.6.2
Parent bin: Cell cycle organisation > organelle division
Child terms with annotated genes: Cell cycle organisation > organelle division > mitochondrion and peroxisome division > dynamin-like protein (DRP3) (4); Cell cycle organisation > organelle division > mitochondrion and peroxisome division > DRP3-recruiting factor (FIS1) (2); Cell cycle organisation > organelle division > mitochondrion and peroxisome division > division factor (PMD) (1); Cell cycle organisation > organelle division > mitochondrion and peroxisome division > mitochondrial fission factor (NETWORK/ELM1) (1); Cell cycle organisation > organelle division > mitochondrion and peroxisome division > peroxisomal fission factor (PEX11) (4); Cell cycle organisation > organelle division > mitochondrion and peroxisome division > PEX11-repression factor (FHA3) (4)

Cell cycle organisation > organelle division > mitochondrion and peroxisome division > dynamin-like protein (DRP3) (4):
- Asa0G04035
- Asa0G04036
- Asa0G04037
- Asa4G04979

Cell cycle organisation > organelle division > mitochondrion and peroxisome division > DRP3-recruiting factor (FIS1) (2):
- Asa2G03333
- Asa8G03492

Cell cycle organisation > organelle division > mitochondrion and peroxisome division > division factor (PMD) (1):
- Asa1G04420

Cell cycle organisation > organelle division > mitochondrion and peroxisome division > mitochondrial fission factor (NETWORK/ELM1) (1):
- Asa5G03197

Cell cycle organisation > organelle division > mitochondrion and peroxisome division > peroxisomal fission factor (PEX11) (4):
Asa1G03457, Asa2G03101, Asa3G04873, Asa8G03413

Cell cycle organisation > organelle division > mitochondrion and peroxisome division > PEX11-repression factor (FHA3) (4):
Asa7G05204, Asa4G05026, Asa6G02179, Asa1G02904
